Nucleotide Salvage Pathway in Salipaludibacillus agaradhaerens DSM 8721
Subsystem of EMBL GEMs Salipaludibacillus agaradhaerens DSM 8721, a genome-scale metabolic model of Salipaludibacillus agaradhaerens DSM 8721. It holds 89 reactions and 56 genes.
The model file names no subsystems; reactions are grouped by the subsystem or pathway that their identifiers have in BiGG, VMH, KEGG or MetaCyc, so a group may be only a fragment of its pathway.

1. Adenylate kinase (ADK1), EC 2.7.4.3
   AMP + ATP <=> 2 ADP  (cytosol)
   Genes: WP_078578502.1

2. Adenylate cyclase (ADNCYC), EC 4.6.1.1
   ATP => CAMP + Diphosphate  (cytosol)

3. 3',5'-cyclic-nucleotide phosphodiesterase (PDE1), EC 3.1.4.53
   CAMP + H2O => AMP + H+  (cytosol)
   Genes: WP_078579709.1

4. ATP amine hydrolysis (spontaneous) (ATPHs), EC 3.5.4.18
   ATP + H+ + H2O => ITP + Ammonium  (cytosol)
   Genes: none (spontaneous)

5. Nucleoside-triphosphatase (ITP) (NTP10), EC 3.6.1.5
   H2O + ITP => H+ + IDP + Phosphate  (cytosol)
   Genes: WP_078576213.1

6. Nucleoside triphosphate pyrophosphorylase (itp) (NTPP9), EC 3.6.1.8
   H2O + ITP => H+ + IMP + Diphosphate  (cytosol)
   Genes: WP_078578578.1 or WP_078579604.1

7. Cytidylate kinase (CMP) (CYTK1), EC 2.7.4.25
   ATP + CMP <=> ADP + CDP  (cytosol)
   Genes: WP_078576889.1

8. Nucleoside-diphosphate kinase (ATP:CDP) (NDPK3), EC 2.7.4.6
   ATP + CDP <=> ADP + CTP  (cytosol)
   Genes: WP_078576870.1

9. Nucleoside-triphosphatase (CTP) (NTP5), EC 3.6.1.5
   CTP + H2O => CDP + H+ + Phosphate  (cytosol)
   Genes: WP_078576213.1

10. Ribonucleoside-diphosphate reductase (CDP) (RNDR3), EC 1.17.4.1
   CDP + Reduced thioredoxin => DCDP + H2O + Oxidized thioredoxin  (cytosol)
   Genes: WP_078577020.1 or (WP_078576680.1 and WP_078579827.1)

11. Cytidylate kinase (dCMP) (CYTK2), EC 2.7.4.25
   ATP + DCMP <=> ADP + DCDP  (cytosol)
   Genes: WP_078576889.1

12. Nucleoside-diphosphate kinase (ATP:dCDP) (NDPK7), EC 2.7.4.6
   ATP + DCDP <=> ADP + DCTP  (cytosol)
   Genes: WP_078576870.1

13. DCTP deaminase (DCTPD), EC 3.5.4.13
   DCTP + H+ + H2O => DUTP + Ammonium  (cytosol)
   Genes: WP_078577721.1

14. DUTP diphosphatase (DUTPDP), EC 3.6.1.23
   DUTP + H2O => DUMP + H+ + Diphosphate  (cytosol)
   Genes: WP_078576540.1

15. 5'-nucleotidase (dUMP) (NTD1), EC 3.1.3.89
   DUMP + H2O => Deoxyuridine + Phosphate  (cytosol)
   Genes: WP_078578310.1 or WP_078579422.1

16. Deoxyuridine kinase (ATP:Deoxyuridine) (DURIK1), EC 2.7.1.21
   ATP + Deoxyuridine => ADP + DUMP + H+  (cytosol)
   Genes: WP_078578926.1

17. Thymidylate synthase (TMDS), EC 2.1.1.45
   DUMP + 5,10-Methylenetetrahydrofolate => 7,8-Dihydrofolate + DTMP  (cytosol)
   Genes: WP_078577527.1 or WP_078579282.1

18. DTMP kinase (DTMPK), EC 2.7.4.9
   ATP + DTMP <=> ADP + DTDP  (cytosol)
   Genes: WP_078576684.1 or WP_078577907.1 or WP_078578607.1

19. Nucleoside-diphosphate kinase (ATP:dTDP) (NDPK4), EC 2.7.4.6
   ATP + DTDP <=> ADP + DTTP  (cytosol)
   Genes: WP_078576870.1

20. Nucleoside triphosphate pyrophosphorylase (dttp) (NTPP7), EC 3.6.1.19
   DTTP + H2O => DTMP + H+ + Diphosphate  (cytosol)
   Genes: WP_078576540.1 or WP_078578578.1

21. 5'-nucleotidase (dTMP) (NTD5), EC 3.1.3.89
   DTMP + H2O => Phosphate + Thymidine  (cytosol)
   Genes: WP_078578310.1 or WP_078579422.1

22. Thymidine kinase (ATP:thymidine) (TMDK1), EC 2.7.1.21
   ATP + Thymidine => ADP + DTMP + H+  (cytosol)
   Genes: WP_078578926.1

23. Thymidine phosphorylase (TMDPP), EC 2.4.2.4
   Phosphate + Thymidine <=> 2-Deoxy-D-ribose 1-phosphate + Thymine  (cytosol)
   Genes: WP_078576936.1

24. Deoxyuridine phosphorylase (DURIPP), EC 2.4.2.4
   Deoxyuridine + Phosphate <=> 2-Deoxy-D-ribose 1-phosphate + Uracil  (cytosol)
   Genes: WP_078576936.1 or WP_078576937.1

25. Purine-nucleoside phosphorylase (Deoxyadenosine) (PUNP2), EC 2.4.2.1
   Deoxyadenosine + Phosphate <=> 2-Deoxy-D-ribose 1-phosphate + Adenine  (cytosol)
   Genes: WP_078576937.1 or WP_078577158.1

26. Purine-nucleoside phosphorylase (Deoxyguanosine) (PUNP4), EC 2.4.2.4
   Deoxyguanosine + Phosphate <=> 2-Deoxy-D-ribose 1-phosphate + Guanine  (cytosol)
   Genes: WP_078576937.1 or WP_078577158.1

27. Purine-nucleoside phosphorylase (Deoxyinosine) (PUNP6), EC 2.4.2.4
   Deoxyinosine + Phosphate <=> 2-Deoxy-D-ribose 1-phosphate + Hypoxanthine  (cytosol)
   Genes: WP_078576937.1 or WP_078577158.1

28. Hypoxanthine dehydrogenase (HXAND), EC 1.17.1.4
   H2O + Hypoxanthine + NAD+ => H+ + NADH + Xanthine  (cytosol)
   Genes: WP_078577872.1 or WP_078577873.1 or WP_078577874.1 or WP_078577875.1

29. Purine-nucleoside phosphorylase (Xanthosine) (PUNP7), EC 2.4.2.1
   Phosphate + Xanthosine <=> Alpha-D-Ribose 1-phosphate + Xanthine  (cytosol)
   Genes: WP_078576937.1 or WP_078577158.1

30. Purine-nucleoside phosphorylase (Adenosine) (PUNP1), EC 2.4.2.1
   Adenosine + Phosphate <=> Adenine + Alpha-D-Ribose 1-phosphate  (cytosol)
   Genes: WP_078576937.1 or WP_078577158.1

31. Adenine deaminase (ADD), EC 3.5.4.2
   Adenine + H+ + H2O => Hypoxanthine + Ammonium  (cytosol)
   Genes: WP_078577506.1 or WP_078577642.1 or WP_078577794.1

32. Hypoxanthine phosphoribosyltransferase (Hypoxanthine) (HXPRT), EC 2.4.2.8
   Hypoxanthine + 5-Phospho-alpha-D-ribose 1-diphosphate => IMP + Diphosphate  (cytosol)
   Genes: WP_078578566.1

33. Purine-nucleoside phosphorylase (Inosine) (PUNP5), EC 2.4.2.15
   Inosine + Phosphate <=> Hypoxanthine + Alpha-D-Ribose 1-phosphate  (cytosol)
   Genes: WP_078576937.1 or WP_078577158.1

34. Purine-nucleoside phosphorylase (Guanosine) (PUNP3), EC 2.4.2.15
   Guanosine + Phosphate <=> Guanine + Alpha-D-Ribose 1-phosphate  (cytosol)
   Genes: WP_078576937.1 or WP_078577158.1

35. Guanine phosphoribosyltransferase (GUAPRT), EC 2.4.2.8
   Guanine + 5-Phospho-alpha-D-ribose 1-diphosphate => GMP + Diphosphate  (cytosol)
   Genes: WP_078577218.1 or WP_078578566.1

36. Guanylate kinase (GMP:ATP) (GK1), EC 2.7.4.8
   ATP + GMP <=> ADP + GDP  (cytosol)
   Genes: WP_078576202.1

37. 5'-nucleotidase (GMP) (NTD9), EC 3.1.3.5
   GMP + H2O => Guanosine + Phosphate  (cytosol)
   Genes: WP_078578310.1

38. Pyrimidine-nucleoside phosphorylase (uracil) (PYNP2r), EC 2.4.2.3
   Phosphate + Uridine <=> Alpha-D-Ribose 1-phosphate + Uracil  (cytosol)
   Genes: WP_078576936.1

39. Uracil phosphoribosyltransferase (UPPRT), EC 2.4.2.9
   5-Phospho-alpha-D-ribose 1-diphosphate + Uracil => Diphosphate + UMP  (cytosol)
   Genes: WP_078576173.1 or WP_078578937.1

40. 5'-nucleotidase (UMP) (NTD2), EC 3.1.3.5
   H2O + UMP => Phosphate + Uridine  (cytosol)
   Genes: WP_078578310.1 or WP_078579422.1

41. Uridine kinase  ATPUridine (URIK1), EC 2.7.1.48
   ATP + Uridine => ADP + H+ + UMP  (cytosol)
   Genes: WP_078577192.1

42. UMP kinase (UMPK), EC 2.7.4.4
   ATP + UMP <=> ADP + UDP  (cytosol)
   Genes: WP_078576376.1 or WP_078576889.1

43. Uridine kinase (GTP:Uridine) (URIK2), EC 2.7.1.48
   GTP + Uridine => GDP + H+ + UMP  (cytosol)
   Genes: WP_078577192.1

44. Adenine phosphoribosyltransferase (ADPT), EC 2.4.2.8
   Adenine + 5-Phospho-alpha-D-ribose 1-diphosphate => AMP + Diphosphate  (cytosol)
   Genes: WP_078577218.1

45. Xanthine dehydrogenase (XAND), EC 1.17.1.4
   H2O + NAD+ + Xanthine => H+ + NADH + Urate  (cytosol)
   Genes: WP_078577872.1 or WP_078577873.1 or WP_078577874.1 or WP_078577875.1

46. Xanthine phosphoribosyltransferase (XPPT), EC 2.4.2.8
   5-Phospho-alpha-D-ribose 1-diphosphate + Xanthine => Diphosphate + Xanthosine 5'-phosphate  (cytosol)
   Genes: WP_078576950.1 or WP_078578588.1

47. 5'-nucleotidase (XMP) (NTD10), EC 3.1.3.5
   H2O + Xanthosine 5'-phosphate => Phosphate + Xanthosine  (cytosol)
   Genes: WP_078578310.1

48. Uridylate kinase (dUMP) (URIDK2r), EC 2.7.4.9
   ATP + DUMP <=> ADP + DUDP  (cytosol)
   Genes: WP_078576376.1 or WP_078576889.1 or WP_078578607.1

49. Nucleoside-diphosphate kinase (ATP:dUDP) (NDPK6), EC 2.7.4.6
   ATP + DUDP <=> ADP + DUTP  (cytosol)
   Genes: WP_078576870.1

50. Nucleoside triphosphate pyrophosphorylase (dctp) (NTPP3), EC 3.6.1.65
   DCTP + H2O => DCMP + H+ + Diphosphate  (cytosol)
   Genes: WP_078576540.1 or WP_078578578.1

51. 5'-nucleotidase (dCMP) (NTD3), EC 3.1.3.89
   DCMP + H2O => Deoxycytidine + Phosphate  (cytosol)
   Genes: WP_078578310.1

52. Deoxycytidine deaminase (DCYTD), EC 3.5.4.5
   Deoxycytidine + H+ + H2O => Deoxyuridine + Ammonium  (cytosol)
   Genes: WP_078577102.1 or WP_078578482.1

53. Nucleoside triphosphate pyrophosphorylase (ctp) (NTPP4), EC 3.6.1.8
   CTP + H2O => CMP + H+ + Diphosphate  (cytosol)
   Genes: WP_078578578.1

54. Ribonucleoside triphosphate reductase  CTP (RNTR3), EC 1.17.4.2
   CTP + Reduced thioredoxin => DCTP + H2O + Oxidized thioredoxin  (cytosol)
   Genes: WP_078576681.1 or WP_078579484.1

55. Diguanylate cyclase (DGUNC)
   2 GTP => 2 Diphosphate + Cyclic diguanosine monophosphate  (cytosol)
   Genes: WP_078576569.1 or WP_078576911.1 or WP_078578154.1 or WP_078578818.1 or WP_078578838.1 or WP_078579056.1 or WP_078579510.1 or WP_078579655.1 or WP_078579693.1 or WP_078579921.1

56. GTP amine hydrolysis (spontaneous) (GTPHs)
   GTP + H+ + H2O => Ammonium + XTP  (cytosol)
   Genes: none (spontaneous)

57. Nucleoside triphosphate pyrophosphorylase (xtp) (NTPP11), EC 3.6.1.66
   H2O + XTP => H+ + Diphosphate + Xanthosine 5'-phosphate  (cytosol)
   Genes: WP_078579604.1

58. Insosine kinase (INSK), EC 2.7.1.73
   ATP + Inosine => ADP + H+ + IMP  (cytosol)

59. Linear diguanylate phosphodiesterase (LDGUNPD)
   H2O + 5-Phosphoguanylyl(3->5)guanosine => 2 GMP + H+  (cytosol)

60. Nucleoside-diphosphate kinase (ATP:GDP) (NDPK1), EC 2.7.4.6
   ATP + GDP <=> ADP + GTP  (cytosol)
   Genes: WP_078576870.1

61. Nucleoside-diphosphate kinase (ATP:UDP) (NDPK2), EC 2.7.4.6
   ATP + UDP <=> ADP + UTP  (cytosol)
   Genes: WP_078576870.1

62. Nucleoside triphosphate pyrophosphorylase (utp) (NTPP8), EC 3.6.1.8
   H2O + UTP => H+ + Diphosphate + UMP  (cytosol)
   Genes: WP_078578578.1

63. Ribonucleoside triphosphate reductase  UTP (RNTR4), EC 1.17.4.2
   Reduced thioredoxin + UTP => DUTP + H2O + Oxidized thioredoxin  (cytosol)
   Genes: WP_078576681.1 or WP_078579484.1

64. Nicotinate-nucleotide adenylyltransferase (NNATr), EC 2.7.7.18
   ATP + H+ + Nicotinate D-ribonucleotide <=> Deamino-NAD+ + Diphosphate  (cytosol)
   Genes: WP_078577138.1

65. 5'-nucleotidase (CMP) (NTD4), EC 3.1.3.91
   CMP + H2O => Cytidine + Phosphate  (cytosol)
   Genes: WP_078578310.1

66. Cytidine deaminase (CYTD), EC 3.5.4.5
   Cytidine + H+ + H2O => Ammonium + Uridine  (cytosol)
   Genes: WP_078577102.1 or WP_078578482.1

67. ATP:cytidine 5'-phosphotransferase (CYTDK1), EC 2.7.1.48
   ATP + Cytidine => ADP + CMP + H+  (cytosol)
   Genes: WP_078577192.1

68. Cytidine kinase (GTP) (CYTDK2), EC 2.7.1.48
   Cytidine + GTP => CMP + GDP + H+  (cytosol)
   Genes: WP_078577192.1

69. 5'-nucleotidase (AMP) (NTD7), EC 3.1.3.5
   AMP + H2O => Adenosine + Phosphate  (cytosol)
   Genes: WP_078578310.1

70. Adenosine kinase (ADNK1), EC 2.7.1.74
   Adenosine + ATP => ADP + AMP + H+  (cytosol)
   Genes: WP_078576803.1

71. Nucleoside-triphosphatase (GTP) (NTP3), EC 3.6.5.6
   GTP + H2O => GDP + H+ + Phosphate  (cytosol)
   Genes: WP_078576213.1

72. Nucleoside triphosphate pyrophosphorylase (gtp) (NTPP2), EC 3.6.1.8
   GTP + H2O => GMP + H+ + Diphosphate  (cytosol)
   Genes: WP_078578578.1

73. Nucleoside triphosphate pyrophosphorylase (atp) (NTPP6), EC 3.6.1.8
   ATP + H2O => AMP + H+ + Diphosphate  (cytosol)
   Genes: WP_078578578.1

74. Ribonucleoside-diphosphate reductase (ADP) (RNDR1), EC 1.17.4.1
   ADP + Reduced thioredoxin => DADP + H2O + Oxidized thioredoxin  (cytosol)
   Genes: WP_078577020.1 or (WP_078576680.1 and WP_078579827.1)

75. Deoxyadenylate kinase (DADK), EC 2.7.4.3
   ATP + DAMP <=> ADP + DADP  (cytosol)
   Genes: WP_078577154.1 or WP_078578502.1

76. Nucleoside-diphosphate kinase (ATP:dADP) (NDPK8), EC 2.7.4.6
   ATP + DADP <=> ADP + DATP  (cytosol)
   Genes: WP_078576870.1

77. DATP amine hydrolysis (spontaneous) (DATPHs)
   DATP + H+ + H2O => DITP + Ammonium  (cytosol)
   Genes: none (spontaneous)

78. Nucleoside triphosphate pyrophosphorylase (ditp) (NTPP10), EC 3.6.1.66
   DITP + H2O => DIMP + H+ + Diphosphate  (cytosol)
   Genes: WP_078578578.1 or WP_078579604.1

79. 5'-nucleotidase (dIMP) (NTD12)
   DIMP + H2O => Deoxyinosine + Phosphate  (cytosol)

80. Nucleoside triphosphate pyrophosphorylase (datp) (NTPP5), EC 3.6.1.19
   DATP + H2O => DAMP + H+ + Diphosphate  (cytosol)
   Genes: WP_078578578.1

81. 5'-nucleotidase (dAMP) (NTD6), EC 3.1.3.89
   DAMP + H2O => Deoxyadenosine + Phosphate  (cytosol)
   Genes: WP_078578310.1

82. Ribonucleoside-diphosphate reductase (GDP) (RNDR2), EC 1.17.4.1
   GDP + Reduced thioredoxin => DGDP + H2O + Oxidized thioredoxin  (cytosol)
   Genes: WP_078577020.1 or (WP_078576680.1 and WP_078579827.1)

83. Deoxyguanylate kinase (dGMP:ATP) (DGK1), EC 2.7.4.8
   ATP + DGMP <=> ADP + DGDP  (cytosol)
   Genes: WP_078576202.1

84. Nucleoside-diphosphate kinase (ATP:dGDP) (NDPK5), EC 2.7.4.6
   ATP + DGDP <=> ADP + DGTP  (cytosol)
   Genes: WP_078576870.1

85. Nucleoside triphosphate pyrophosphorylase (dgtp) (NTPP1), EC 3.6.1.19
   DGTP + H2O => DGMP + H+ + Diphosphate  (cytosol)
   Genes: WP_078578578.1

86. 5'-nucleotidase (dGMP) (NTD8), EC 3.1.3.89
   DGMP + H2O => Deoxyguanosine + Phosphate  (cytosol)
   Genes: WP_078578310.1

87. Ribonucleoside-diphosphate reductase (UDP) (RNDR4), EC 1.17.4.1
   Reduced thioredoxin + UDP => DUDP + H2O + Oxidized thioredoxin  (cytosol)
   Genes: WP_078577020.1 or (WP_078576680.1 and WP_078579827.1)

88. Ribonucleoside triphosphate reductase  ATP (RNTR1), EC 1.17.4.2
   ATP + Reduced thioredoxin => DATP + H2O + Oxidized thioredoxin  (cytosol)
   Genes: WP_078576681.1 or WP_078579484.1

89. Ribonucleoside triphosphate reductase  GTP (RNTR2), EC 1.17.4.2
   GTP + Reduced thioredoxin => DGTP + H2O + Oxidized thioredoxin  (cytosol)
   Genes: WP_078576681.1 or WP_078579484.1

Genes: WP_078577506.1, WP_078577642.1, WP_078577794.1, WP_078578502.1, WP_078576803.1, WP_078577218.1, WP_078577102.1, WP_078578482.1, WP_078577192.1, WP_078576889.1, WP_078577154.1, WP_078577721.1, WP_078576202.1, WP_078576569.1, WP_078576911.1, WP_078578154.1, WP_078578818.1, WP_078578838.1, WP_078579056.1, WP_078579510.1, WP_078579655.1, WP_078579693.1, WP_078579921.1, WP_078576684.1, WP_078577907.1, WP_078578607.1, WP_078578926.1, WP_078576936.1, WP_078576937.1, WP_078576540.1, WP_078578566.1, WP_078577872.1, WP_078577873.1, WP_078577874.1, WP_078577875.1, WP_078576870.1, WP_078577138.1, WP_078578310.1, WP_078579422.1, WP_078576213.1, WP_078578578.1, WP_078579604.1, WP_078579709.1, WP_078577158.1, WP_078577020.1, WP_078576680.1, WP_078579827.1, WP_078576681.1, WP_078579484.1, WP_078577527.1, WP_078579282.1, WP_078576376.1, WP_078576173.1, WP_078578937.1, WP_078576950.1, WP_078578588.1